Organism: Thellungiella parvula
Source: PlantRegMap
Method: promoter scan with the factor's binding motif, no further support

Genes with the motif in their promoter (1144):
Tp1g00140, Tp1g00160, Tp1g00200, Tp1g00210, Tp1g00460, Tp1g00820, Tp1g01550, Tp1g01980, Tp1g02340, Tp1g02530, Tp1g02540, Tp1g02950, Tp1g02980, Tp1g03390, Tp1g03410, Tp1g03430, Tp1g03490, Tp1g03890, Tp1g04350, Tp1g04370, Tp1g04630, Tp1g04850, Tp1g04870, Tp1g05420, Tp1g05440,
Tp1g05530, Tp1g05990, Tp1g06030, Tp1g06430, Tp1g06560, Tp1g07200, Tp1g07260, Tp1g07370, Tp1g07540, Tp1g07660, Tp1g08460, Tp1g08600, Tp1g08670, Tp1g09060, Tp1g09070, Tp1g09190, Tp1g09350, Tp1g09490, Tp1g09530, Tp1g09590, Tp1g10650, Tp1g10760, Tp1g10800, Tp1g10950, Tp1g11110,
Tp1g11500, Tp1g11560, Tp1g11830, Tp1g11840, Tp1g11880, Tp1g12040, Tp1g12650, Tp1g12850, Tp1g12950, Tp1g13250, Tp1g13880, Tp1g14130, Tp1g14160, Tp1g14220, Tp1g14380, Tp1g14470, Tp1g14710, Tp1g14790, Tp1g14860, Tp1g15150, Tp1g15160, Tp1g15270, Tp1g15510, Tp1g15570, Tp1g15720,
Tp1g15760, Tp1g15860, Tp1g16080, Tp1g16580, Tp1g16700, Tp1g16820, Tp1g17120, Tp1g17340, Tp1g17610, Tp1g17960, Tp1g17980, Tp1g18260, Tp1g18320, Tp1g18510, Tp1g18740, Tp1g19110, Tp1g19460, Tp1g19470, Tp1g19500, Tp1g20130, Tp1g20150, Tp1g20250, Tp1g21180, Tp1g21350, Tp1g21530,
Tp1g21740, Tp1g21890, Tp1g22180, Tp1g22510, Tp1g22550, Tp1g22600, Tp1g22610, Tp1g22630, Tp1g23070, Tp1g23110, Tp1g23670, Tp1g23700, Tp1g23740, Tp1g23950, Tp1g24140, Tp1g24580, Tp1g25150, Tp1g25270, Tp1g25410, Tp1g25550, Tp1g25600, Tp1g25730, Tp1g26000, Tp1g26230, Tp1g26240,
Tp1g26260, Tp1g26310, Tp1g26410, Tp1g26720, Tp1g26900, Tp1g27600, Tp1g27790, Tp1g27810, Tp1g28070, Tp1g28190, Tp1g28360, Tp1g28400, Tp1g28430, Tp1g28450, Tp1g28640, Tp1g28740, Tp1g29300, Tp1g29490, Tp1g29610, Tp1g29800, Tp1g29900, Tp1g30430, Tp1g33980, Tp1g34270, Tp1g34380,
Tp1g34400, Tp1g34440, Tp1g34450, Tp1g34820, Tp1g35380, Tp1g35390, Tp1g35580, Tp1g35690, Tp1g35940, Tp1g35950, Tp1g35960, Tp1g36070, Tp1g36180, Tp1g36710, Tp1g37320, Tp1g37580, Tp1g38050, Tp1g38120, Tp1g38230, Tp1g38370, Tp1g38520, Tp1g39050, Tp1g39500, Tp1g39950, Tp1g40060,
Tp1g40270, Tp1g40970, Tp1g41020, Tp1g41040, Tp1g41100, Tp1g41430, Tp1g41500, Tp1g41570, Tp1g41690, Tp1g41750, Tp2g00010, Tp2g00460, Tp2g00510, Tp2g00580, Tp2g00790, Tp2g00860, Tp2g00880, Tp2g00970, Tp2g01220, Tp2g01280, Tp2g01310, Tp2g01380, Tp2g01510, Tp2g01570, Tp2g01740,
Tp2g01860, Tp2g02050, Tp2g02130, Tp2g02290, Tp2g03160, Tp2g03260, Tp2g03440, Tp2g03490, Tp2g03500, Tp2g03560, Tp2g04420, Tp2g04490, Tp2g04610, Tp2g04710, Tp2g04790, Tp2g04860, Tp2g05010, Tp2g05030, Tp2g05130, Tp2g05390, Tp2g05470, Tp2g05580, Tp2g05690, Tp2g05730, Tp2g06230,
Tp2g07220, Tp2g07320, Tp2g07390, Tp2g07710, Tp2g07870, Tp2g07930, Tp2g08270, Tp2g08500, Tp2g08870, Tp2g08920, Tp2g09580, Tp2g09730, Tp2g09810, Tp2g10320, Tp2g10450, Tp2g10460, Tp2g10570, Tp2g12000, Tp2g12040, Tp2g12110, Tp2g12300, Tp2g12450, Tp2g12480, Tp2g12530, Tp2g12540,
Tp2g12650, Tp2g12740, Tp2g12980, Tp2g13030, Tp2g13070, Tp2g13410, Tp2g13590, Tp2g13920, Tp2g14100, Tp2g14240, Tp2g14390, Tp2g14710, Tp2g15270, Tp2g15670, Tp2g15960, Tp2g16350, Tp2g16480, Tp2g16670, Tp2g16930, Tp2g17170, Tp2g17250, Tp2g17360, Tp2g17450, Tp2g17560, Tp2g17720,
Tp2g17730, Tp2g17760, Tp2g17990, Tp2g18250, Tp2g18300, Tp2g18340, Tp2g18520, Tp2g18650, Tp2g18850, Tp2g18980, Tp2g19780, Tp2g20000, Tp2g20150, Tp2g20210, Tp2g20310, Tp2g20710, Tp2g20810, Tp2g20850, Tp2g20930, Tp2g21200, Tp2g21510, Tp2g21750, Tp2g23090, Tp2g23120, Tp2g23170,
Tp2g23650, Tp2g23750, Tp2g23930, Tp2g23970, Tp2g24030, Tp2g25040, Tp2g25070, Tp2g25400, Tp2g25850, Tp2g26020, Tp2g26160, Tp2g26170, Tp2g26380, Tp2g26500, Tp2g26540, Tp2g26640, Tp2g26680, Tp2g26850, Tp2g27060, Tp2g27250, Tp2g27290, Tp2g27590, Tp2g27610, Tp2g27640, Tp2g27830,
Tp2g27850, Tp2g28090, Tp2g28130, Tp2g28280, Tp2g28530, Tp2g28770, Tp2g28780, Tp2g28900, Tp2g28930, Tp2g29100, Tp2g29320, Tp2g29450, Tp2g29640, Tp2g29690, Tp2g29700, Tp2g29870, Tp2g29900, Tp2g30640, Tp2g30760, Tp2g30770, Tp3g00250, Tp3g00460, Tp3g00500, Tp3g00620, Tp3g00630,
Tp3g00800, Tp3g01170, Tp3g01320, Tp3g01560, Tp3g01780, Tp3g01830, Tp3g01960, Tp3g01980, Tp3g01990, Tp3g02090, Tp3g02690, Tp3g02760, Tp3g02950, Tp3g03210, Tp3g03280, Tp3g03860, Tp3g04040, Tp3g04390, Tp3g04480, Tp3g04540, Tp3g04620, Tp3g04670, Tp3g05550, Tp3g05810, Tp3g05820,
Tp3g05840, Tp3g06110, Tp3g06250, Tp3g06450, Tp3g06770, Tp3g06780, Tp3g06800, Tp3g07010, Tp3g07020, Tp3g07130, Tp3g07410, Tp3g07560, Tp3g07610, Tp3g08050, Tp3g08170, Tp3g08360, Tp3g08410, Tp3g08540, Tp3g09460, Tp3g09600, Tp3g09650, Tp3g09830, Tp3g10050, Tp3g10080, Tp3g10190,
Tp3g10280, Tp3g10360, Tp3g10660, Tp3g10780, Tp3g10960, Tp3g10970, Tp3g11000, Tp3g11040, Tp3g11130, Tp3g11250, Tp3g11500, Tp3g11550, Tp3g11610, Tp3g11790, Tp3g11890, Tp3g12090, Tp3g12270, Tp3g12420, Tp3g13080, Tp3g13630, Tp3g13680, Tp3g13890, Tp3g13980, Tp3g14210, Tp3g14220,
Tp3g14510, Tp3g14600, Tp3g14640, Tp3g14760, Tp3g14890, Tp3g14970, Tp3g15070, Tp3g15110, Tp3g15150, Tp3g15620, Tp3g15900, Tp3g16010, Tp3g16150, Tp3g16180, Tp3g16320, Tp3g16330, Tp3g16420, Tp3g16550, Tp3g16620, Tp3g16730, Tp3g17180, Tp3g17550, Tp3g17590, Tp3g17800, Tp3g18240,
Tp3g18280, Tp3g18290, Tp3g18320, Tp3g18380, Tp3g18410, Tp3g18540, Tp3g18680, Tp3g18880, Tp3g19030, Tp3g19070, Tp3g19270, Tp3g19930, Tp3g20050, Tp3g20260, Tp3g20510, Tp3g21090, Tp3g21150, Tp3g21170, Tp3g21410, Tp3g21420, Tp3g21980, Tp3g22150, Tp3g23010, Tp3g23210, Tp3g23310,
Tp3g23330, Tp3g23470, Tp3g24620, Tp3g27080, Tp3g27540, Tp3g28610, Tp3g29240, Tp3g29740, Tp3g30180, Tp3g30310, Tp3g30320, Tp3g30460, Tp3g30490, Tp3g31090, Tp3g31210, Tp3g31340, Tp3g31420, Tp3g31790, Tp3g32190, Tp3g32200, Tp3g32220, Tp3g32260, Tp3g32300, Tp3g32320, Tp3g32330,
Tp3g32410, Tp3g32590, Tp3g32600, Tp3g32820, Tp3g32850, Tp3g32870, Tp3g32920, Tp3g33390, Tp3g33400, Tp3g33540, Tp3g33780, Tp3g33950, Tp4g00070, Tp4g00150, Tp4g00300, Tp4g00450, Tp4g00490, Tp4g00550, Tp4g00570, Tp4g01210, Tp4g01390, Tp4g01410, Tp4g02320, Tp4g02780, Tp4g02850,
Tp4g02980, Tp4g03750, Tp4g04110, Tp4g04460, Tp4g05000, Tp4g05090, Tp4g05560, Tp4g05700, Tp4g05810, Tp4g06290, Tp4g06450, Tp4g08170, Tp4g08180, Tp4g08320, Tp4g08380, Tp4g08450, Tp4g08660, Tp4g09780, Tp4g10000, Tp4g10680, Tp4g10920, Tp4g11170, Tp4g12020, Tp4g12340, Tp4g12470,
Tp4g12660, Tp4g12870, Tp4g13350, Tp4g13490, Tp4g13650, Tp4g13840, Tp4g13970, Tp4g14120, Tp4g14250, Tp4g14320, Tp4g14600, Tp4g15280, Tp4g15440, Tp4g15620, Tp4g15640, Tp4g15900, Tp4g16370, Tp4g16550, Tp4g17000, Tp4g17840, Tp4g18040, Tp4g18190, Tp4g18690, Tp4g18820, Tp4g18860,
Tp4g18910, Tp4g18960, Tp4g19130, Tp4g19270, Tp4g19590, Tp4g19840, Tp4g20350, Tp4g20840, Tp4g20910, Tp4g20920, Tp4g21740, Tp4g22210, Tp4g22280, Tp4g22300, Tp4g22330, Tp4g22410, Tp4g22520, Tp4g22610, Tp4g22940, Tp4g22980, Tp4g22990, Tp4g23010, Tp4g23220, Tp4g23340, Tp4g23500,
Tp4g23610, Tp4g23720, Tp4g23810, Tp4g23960, Tp4g24130, Tp4g24230, Tp4g24690, Tp4g24940, Tp4g25530, Tp4g25580, Tp4g25610, Tp4g25920, Tp4g26250, Tp4g26350, Tp4g26490, Tp4g27260, Tp4g27420, Tp4g27520, Tp4g27710, Tp4g27730, Tp4g27740, Tp4g28360, Tp4g28410, Tp4g28440, Tp4g28920,
Tp4g29140, Tp4g29410, Tp4g29450, Tp4g29560, Tp5g00210, Tp5g00270, Tp5g00390, Tp5g00550, Tp5g01100, Tp5g01210, Tp5g01260, Tp5g01360, Tp5g01540, Tp5g01690, Tp5g01720, Tp5g01870, Tp5g01880, Tp5g02020, Tp5g02110, Tp5g02860, Tp5g02950, Tp5g03100, Tp5g03320, Tp5g03800, Tp5g03810,
Tp5g03900, Tp5g04210, Tp5g04740, Tp5g05180, Tp5g05230, Tp5g05580, Tp5g05590, Tp5g05740, Tp5g05880, Tp5g06330, Tp5g06570, Tp5g06750, Tp5g06830, Tp5g06840, Tp5g07000, Tp5g07010, Tp5g07220, Tp5g07430, Tp5g07440, Tp5g07810, Tp5g07850, Tp5g07860, Tp5g08230, Tp5g08370, Tp5g08500,
Tp5g08730, Tp5g09150, Tp5g09160, Tp5g09210, Tp5g09410, Tp5g09500, Tp5g09810, Tp5g09920, Tp5g10080, Tp5g10120, Tp5g10140, Tp5g10230, Tp5g10970, Tp5g11130, Tp5g11230, Tp5g11240, Tp5g11950, Tp5g12410, Tp5g12560, Tp5g12700, Tp5g12760, Tp5g13330, Tp5g13690, Tp5g14020, Tp5g14080,
Tp5g14240, Tp5g14270, Tp5g14280, Tp5g14390, Tp5g14910, Tp5g15050, Tp5g15790, Tp5g18550, Tp5g19410, Tp5g20750, Tp5g20840, Tp5g21040, Tp5g21120, Tp5g21310, Tp5g21600, Tp5g21750, Tp5g21810, Tp5g22170, Tp5g22310, Tp5g22650, Tp5g22890, Tp5g23060, Tp5g23350, Tp5g23360, Tp5g23840,
Tp5g24110, Tp5g24150, Tp5g24360, Tp5g24370, Tp5g24450, Tp5g24470, Tp5g24740, Tp5g25480, Tp5g25510, Tp5g25550, Tp5g25680, Tp5g25850, Tp5g25930, Tp5g26520, Tp5g26840, Tp5g26850, Tp5g26920, Tp5g26960, Tp5g26970, Tp5g27090, Tp5g27110, Tp5g27150, Tp5g27170, Tp5g27400, Tp5g27870,
Tp5g28180, Tp5g28520, Tp5g29460, Tp5g29630, Tp5g29640, Tp5g29860, Tp5g29920, Tp5g29930, Tp5g29970, Tp5g30140, Tp5g30230, Tp5g30260, Tp5g30540, Tp5g30760, Tp5g30870, Tp5g31140, Tp5g31420, Tp5g31530, Tp5g31540, Tp5g31670, Tp5g31680, Tp5g31690, Tp5g31820, Tp5g31830, Tp5g32010,
Tp5g32470, Tp5g32710, Tp5g32850, Tp5g33030, Tp5g33200, Tp5g33370, Tp5g33690, Tp5g33910, Tp5g33920, Tp5g34010, Tp5g34350, Tp5g34400, Tp5g34970, Tp5g35030, Tp5g35230, Tp5g35360, Tp5g35390, Tp5g35410, Tp5g35540, Tp5g35690, Tp5g35810, Tp6g00160, Tp6g00210, Tp6g00230, Tp6g00400,
Tp6g00540, Tp6g00580, Tp6g00710, Tp6g00960, Tp6g01430, Tp6g01620, Tp6g01900, Tp6g01990, Tp6g02150, Tp6g02210, Tp6g02520, Tp6g02600, Tp6g03090, Tp6g03110, Tp6g03250, Tp6g03630, Tp6g03880, Tp6g04060, Tp6g04540, Tp6g04690, Tp6g04810, Tp6g05400, Tp6g05570, Tp6g05630, Tp6g05700,
Tp6g05920, Tp6g06300, Tp6g06310, Tp6g06530, Tp6g06830, Tp6g06970, Tp6g07030, Tp6g07130, Tp6g07740, Tp6g08030, Tp6g09020, Tp6g09220, Tp6g09240, Tp6g09370, Tp6g09510, Tp6g11200, Tp6g12340, Tp6g12630, Tp6g12640, Tp6g12880, Tp6g13460, Tp6g13550, Tp6g13640, Tp6g13840, Tp6g14080,
Tp6g14350, Tp6g14750, Tp6g14770, Tp6g15050, Tp6g15140, Tp6g15690, Tp6g15820, Tp6g15840, Tp6g15880, Tp6g16130, Tp6g16260, Tp6g16390, Tp6g16440, Tp6g16880, Tp6g17030, Tp6g17230, Tp6g17440, Tp6g17820, Tp6g18150, Tp6g18270, Tp6g18550, Tp6g18610, Tp6g18740, Tp6g18970, Tp6g19010,
Tp6g19080, Tp6g19420, Tp6g19560, Tp6g19650, Tp6g19710, Tp6g19720, Tp6g19840, Tp6g19870, Tp6g20410, Tp6g20490, Tp6g20920, Tp6g20990, Tp6g21300, Tp6g21530, Tp6g22150, Tp6g22290, Tp6g22850, Tp6g22960, Tp6g23570, Tp6g23940, Tp6g24040, Tp6g24140, Tp6g24170, Tp6g24390, Tp6g24420,
Tp6g24430, Tp6g24910, Tp6g24950, Tp6g25200, Tp6g25480, Tp6g25670, Tp6g26040, Tp6g26190, Tp6g26200, Tp6g26530, Tp6g27090, Tp6g27240, Tp6g27370, Tp6g27950, Tp6g27960, Tp6g27990, Tp6g28700, Tp6g28750, Tp6g29460, Tp6g30160, Tp6g30270, Tp6g30280, Tp6g30460, Tp6g30470, Tp6g30480,
Tp6g30520, Tp6g30670, Tp6g30770, Tp6g30850, Tp6g31470, Tp6g31480, Tp6g31540, Tp6g31700, Tp6g31830, Tp6g31890, Tp6g32220, Tp6g32420, Tp6g32670, Tp6g32710, Tp6g32810, Tp6g32850, Tp6g33130, Tp6g33350, Tp6g33540, Tp6g33680, Tp6g33900, Tp6g34010, Tp6g34240, Tp6g34310, Tp6g34520,
Tp6g34550, Tp6g35220, Tp6g35300, Tp6g35450, Tp6g35700, Tp6g35770, Tp6g35900, Tp6g36150, Tp6g36250, Tp6g36350, Tp6g36430, Tp6g36610, Tp6g36850, Tp6g37250, Tp6g37600, Tp6g37660, Tp6g38140, Tp6g38490, Tp6g38510, Tp6g38650, Tp6g38760, Tp6g39290, Tp6g39300, Tp6g39350, Tp6g39630,
Tp6g39720, Tp6g39970, Tp6g40440, Tp6g40750, Tp6g40910, Tp6g41160, Tp6g41170, Tp7g00230, Tp7g00240, Tp7g00420, Tp7g00450, Tp7g00600, Tp7g00810, Tp7g00900, Tp7g01020, Tp7g01050, Tp7g01090, Tp7g01150, Tp7g01280, Tp7g02150, Tp7g04660, Tp7g04690, Tp7g04710, Tp7g05690, Tp7g05800,
Tp7g06270, Tp7g06470, Tp7g06790, Tp7g07190, Tp7g07370, Tp7g07410, Tp7g08460, Tp7g08810, Tp7g10870, Tp7g11130, Tp7g11280, Tp7g12070, Tp7g12340, Tp7g12410, Tp7g12720, Tp7g12790, Tp7g13040, Tp7g13100, Tp7g13420, Tp7g13630, Tp7g13800, Tp7g14380, Tp7g14550, Tp7g14710, Tp7g14850,
Tp7g15480, Tp7g15840, Tp7g15970, Tp7g16060, Tp7g16620, Tp7g16630, Tp7g16860, Tp7g16980, Tp7g17430, Tp7g17540, Tp7g17680, Tp7g17760, Tp7g17820, Tp7g17830, Tp7g17840, Tp7g17860, Tp7g18130, Tp7g18190, Tp7g18370, Tp7g18410, Tp7g18690, Tp7g18790, Tp7g19210, Tp7g19520, Tp7g20270,
Tp7g20690, Tp7g20840, Tp7g21030, Tp7g21150, Tp7g21380, Tp7g21470, Tp7g21520, Tp7g21560, Tp7g21680, Tp7g22450, Tp7g22530, Tp7g22620, Tp7g22690, Tp7g22870, Tp7g22900, Tp7g22980, Tp7g23070, Tp7g23110, Tp7g23310, Tp7g23390, Tp7g23500, Tp7g23540, Tp7g23650, Tp7g23750, Tp7g23890,
Tp7g24040, Tp7g24100, Tp7g24260, Tp7g24330, Tp7g24540, Tp7g24620, Tp7g24770, Tp7g24790, Tp7g24800, Tp7g25400, Tp7g25520, Tp7g25690, Tp7g25720, Tp7g26060, Tp7g26250, Tp7g26280, Tp7g26430, Tp7g26650, Tp7g26780, Tp7g26900, Tp7g26910, Tp7g27210, Tp7g27240, Tp7g27940, Tp7g28080,
Tp7g28370, Tp7g28440, Tp7g28510, Tp7g28760, Tp7g28820, Tp7g28850, Tp7g29020, Tp7g29430, Tp7g29560, Tp7g29590, Tp7g29860, Tp7g30230, Tp7g30410, Tp7g30650, Tp7g30860, Tp7g31190, Tp7g31580, Tp7g31610, Tp7g32020, Tp7g32330, Tp7g32430, Tp7g32440, Tp7g32470, Tp7g32590, Tp7g32910,
Tp7g32990, Tp7g33010, Tp7g33070, Tp7g33220, Tp7g33670, Tp7g33860, Tp7g34110, Tp7g34350, Tp7g34570, Tp7g35060, Tp7g35090, Tp7g35800, Tp7g36030, Tp7g36200, Tp7g36210, Tp7g36760, Tp7g37300, Tp7g37390, Tp7g37480

Regulon: Tp6g24170 targets
